L-serine biosynthesis in Shewanella aestuarii

Class: Amino-acid biosynthesis. Proteins placed by automatic annotation (unreviewed entries).

Sub-pathway: L-serine from 3-phospho-D-glycerate
Step 1 of 3: phosphoglycerate dehydrogenase (EC 1.1.1.95); 2-oxoglutarate reductase (EC 1.1.1.399). Genes: serA (HBH39_02685, A0A6G9QGM8)
  (2R)-3-phosphoglycerate + NAD(+) = 3-phosphooxypyruvate + NADH + H(+) [RHEA:12641]
  (R)-2-hydroxyglutarate + NAD(+) = 2-oxoglutarate + NADH + H(+) [RHEA:49612]
Step 2 of 3: phosphoserine transaminase (EC 2.6.1.52). Genes: serC (HBH39_09115, A0A6G9QLB8)
  O-phospho-L-serine + 2-oxoglutarate = 3-phosphooxypyruvate + L-glutamate [RHEA:14329]
  4-(phosphooxy)-L-threonine + 2-oxoglutarate = (R)-3-hydroxy-2-oxo-4-phosphooxybutanoate + L-glutamate [RHEA:16573]
Step 3 of 3: phosphoserine phosphatase (EC 3.1.3.3). Genes: serB (HBH39_04220, A0A6G9QGX8)
  O-phospho-L-serine + H2O = L-serine + phosphate [RHEA:21208]
  O-phospho-D-serine + H2O = D-serine + phosphate [RHEA:24873]
